AGORA2 Desmospora sp 8437, a genome-scale metabolic model of Desmospora sp 8437: subsystems with one or two reactions

Carbon fixation pathways in prokaryotes
- 3-hydroxypropanoyl-CoA(4-) <=> H2O + acryloyl-CoA(4-) in the cytosol. 3-Hydroxypropionyl-CoA hydro-lyase, encoded by HMPREF9374_RS03605 or HMPREF9374_RS14465 or HMPREF9374_RS04595 or HMPREF9374_RS00035 or HMPREF9374_RS14470 or HMPREF9374_RS10145.

Aminobenzoate degradation
- 4-nitrophenyl phosphate(2-) + H2O => H+ + phosphate + 4-Hydroxynitrobenzene, p-Nitrophenol in the cytosol. 4-Nitrophenyl phosphate phosphohydrolase (EC 3.1.3.1, 3.1.3.2, 3.1.3.41), encoded by HMPREF9374_RS04800 or HMPREF9374_RS15515 or HMPREF9374_RS09365.
- Benzamide + H2O => benzoate + Ammonium in the cytosol. Acylamide aminohydrolase (EC 3.5.1.4), encoded by HMPREF9374_RS13505.

Phosphonate and phosphinate metabolism
- (2-Aminoethyl)phosphonate + Pyruvate => L-alanine + Phosphonoacetaldehyde in the cytosol. 2 aminoethylphosphonate pyruvate transaminase (EC 2.6.1.37), encoded by HMPREF9374_RS16285.

Plant polysaccharide degradation
- Arabinotriose + 2 H2O => 3 L-arabinose in the extracellular space. arabinotriose arabinosidase (EC 3.2.1.55), encoded by HMPREF9374_RS16305.

Biotin metabolism
- Holocarboxylase (biotin covalent bound to Lys residue of apoC) + ATP + Bicarbonate => ADP + Carboxybiotin-carboxyl-carrier protein + H+ + phosphate in the cytosol. biotin-carboxyl-carrier-protein:carbon-dioxide ligase (ADP-forming), encoded by HMPREF9374_RS01270 and HMPREF9374_RS02165 and (HMPREF9374_RS01275 or HMPREF9374_RS04580) and unknown gene.

Others
- NG,NG-Dimethyl-L-arginine + H2O <=> L-citrulline + Dimethylamine in the cytosol. NG,NG-Dimethyl-L-arginine dimethylamidohydrolase (EC 3.5.3.18), encoded by HMPREF9374_RS08285.
- H2O + Peptide-L-methionine + Oxidized thioredoxin <=> Peptide-L-methionine (R)-S-oxide + Reduced thioredoxin in the cytosol. Peptide-methionine thioredoxin-disulfide S-oxidoreductase, encoded by HMPREF9374_RS14180.

tRNA Charging
- L-Glutamyl-tRNA(Glu) + H+ + NADPH => L-Glutamate 1-semialdehyde + NADP+ + tRNA (Glu) in the cytosol. glutamyl-tRNA reductase (EC 1.2.1.70), encoded by HMPREF9374_RS00425.
- ATP + L-glutamate + tRNA (Glu) => AMP + L-Glutamyl-tRNA(Glu) + Diphosphate in the cytosol. Glutamyl-tRNA synthetase (EC 6.1.1.17), encoded by HMPREF9374_RS12265.

Ascorbate and aldarate metabolism
- L-ascorbate + H+ <=> L-xylo-Hexulonolactone in the cytosol. L-gulono-1,4-lactone oxidase (EC 1.1.3.8), encoded by HMPREF9374_RS01090.
- L-gulono-1,4-lactone + O2 => Hydrogen peroxide + L-xylo-Hexulonolactone in the cytosol. L-gulono-1,4-lactone oxidase (EC 1.1.3.8), encoded by HMPREF9374_RS01090.

Miscellaneous
- CO2 + H2O <=> H+ + Bicarbonate in the cytosol. Carboxylic Acid Dissociation (EC 4.2.1.1), encoded by HMPREF9374_RS02380.

Biosynthesis of siderophore group nonribosomal peptides
- H2O + Isochorismate => 2,3-Dihydro-2,3-dihydroxybenzoate + Pyruvate in the cytosol. isochorismatase (EC 3.3.2.1), encoded by HMPREF9374_RS13675.
- Isochorismate => Pyruvate + Salicylic acid, o-Hydroxybenzoic acid in the cytosol. Isochorismate pyruvate-lyase (salicylate-forming) (EC 4.1.99.-), encoded by HMPREF9374_RS09530.

Squalene and cholesterol synthesis
- Isopentenyl diphosphate <=> Dimethylallyl diphosphate in the cytosol. Isopentenyl-Diphosphate D-Isomerase (EC 5.3.3.2), encoded by HMPREF9374_RS16700.

Nitrogen metabolism
- NADH + 2 Nitric oxide + 2 O2 => H+ + NAD+ + 2 Nitrate in the cytosol. nitric oxide dioxygenase (EC 1.14.12.17), encoded by HMPREF9374_RS15115.
- NADPH + 2 Nitric oxide + 2 O2 => H+ + NADP+ + 2 Nitrate in the cytosol. nitric oxide dioxygenase (EC 1.14.12.17), encoded by HMPREF9374_RS15115.

Naphthalene degradation
- 2-Methylnaphthalene + Fumarate => Naphthyl-2-methyl-succinic acid in the cytosol. Spore photoproduct lyase (EC 4.1.99.-), encoded by HMPREF9374_RS09530.

Benzoate degradation
- 5-Oxo-4,5-dihydrofuran-2-acetate + H2O => 3-Oxoadipate + H+ in the cytosol. 3-oxoadipate enol-lactone hydrolase (EC 3.1.1.24), encoded by HMPREF9374_RS03735.

Oxidative phosphorylation
- H2O + Diphosphate => H+ + 2 phosphate in the cytosol. Inorganic Diphosphatase (EC 3.6.1.1), encoded by HMPREF9374_RS09930 or HMPREF9374_RS01825.

Methane metabolism
- (2R)-O-phospho-3-sulfolactic acid <=> H+ + Phosphoenolpyruvate + Sulfite in the cytosol. (2R)-O-phospho-3-sulfolactate sulfo-lyase (EC 4.4.1.19), encoded by HMPREF9374_RS01215.

Lipoate metabolism
- ATP + Lipoate <=> lipoyl-AMP(1-) + Diphosphate in the cytosol. RE1944 (EC 2.3.1.65), encoded by HMPREF9374_RS18460 or HMPREF9374_RS16530 or HMPREF9374_RS01105.

Selenoamino acid metabolism
- ATP + H2O + Selenide => AMP + phosphate + Selenophosphate in the cytosol. Selenophosphate Synthase (EC 2.7.9.3), encoded by HMPREF9374_RS05450.